Organism: Dissulfurispira thermophila T55J, genome GCF_014701235.1 (Other_Bacteria); 7 of 10 orthologous groups of one pathway present.

- AcoB, Pyruvate/2-oxoglutarate/acetoin dehydrogenase complex, dehydrogenase (E1) component, beta subunit (COG0022; EC 1.2.4.1): JTV28_RS03665 (WP_203473259.1, 324 aa)
  N(6)-[(R)-lipoyl]-L-lysyl-[protein] + pyruvate + H(+) = N(6)-[(R)-S(8)-acetyldihydrolipoyl]-L-lysyl-[protein] + CO2
- AceF, Pyruvate/2-oxoglutarate dehydrogenase complex, dihydrolipoamide acyltransferase (E2) component (COG0508; EC 2.3.1.12): JTV28_RS03675 (WP_203473261.1, 391 aa)
  N(6)-[(R)-dihydrolipoyl]-L-lysyl-[protein] + acetyl-CoA = N(6)-[(R)-S(8)-acetyldihydrolipoyl]-L-lysyl-[protein] + CoA
- PorA, Pyruvate:ferredoxin oxidoreductase or related 2-oxoacid:ferredoxin oxidoreductase, alpha subunit (COG0674; EC 1.2.7.1): JTV28_RS02460 (WP_203473047.1, 348 aa), JTV28_RS02740 (WP_203473097.1, 572 aa), JTV28_RS07160 (WP_203471682.1, 393 aa)
  2 oxidized [2Fe-2S]-[ferredoxin] + pyruvate + CoA = 2 reduced [2Fe-2S]-[ferredoxin] + acetyl-CoA + CO2 + H(+)
- PorB, Pyruvate:ferredoxin oxidoreductase or related 2-oxoacid:ferredoxin oxidoreductase, beta subunit (COG1013; EC 1.2.7.1): JTV28_RS02735 (WP_203473096.1, 283 aa), JTV28_RS06075 (WP_203471481.1, 248 aa), JTV28_RS07155 (WP_203471681.1, 318 aa)
  2 oxidized [2Fe-2S]-[ferredoxin] + pyruvate + CoA = 2 reduced [2Fe-2S]-[ferredoxin] + acetyl-CoA + CO2 + H(+)
- PorG, Pyruvate:ferredoxin oxidoreductase or related 2-oxoacid:ferredoxin oxidoreductase, gamma subunit (COG1014; EC 1.2.7.1): JTV28_RS02740 (WP_203473097.1, 572 aa), JTV28_RS06070 (WP_203471480.1, 179 aa), JTV28_RS07170 (WP_203471684.1, 191 aa)
  2 oxidized [2Fe-2S]-[ferredoxin] + pyruvate + CoA = 2 reduced [2Fe-2S]-[ferredoxin] + acetyl-CoA + CO2 + H(+)
- AcoA, TPP-dependent pyruvate or acetoin dehydrogenase subunit alpha (COG1071; EC 1.2.4.1): JTV28_RS03660 (WP_203473258.1, 351 aa)
  N(6)-[(R)-lipoyl]-L-lysyl-[protein] + pyruvate + H(+) = N(6)-[(R)-S(8)-acetyldihydrolipoyl]-L-lysyl-[protein] + CO2
- PorD, Pyruvate:ferredoxin oxidoreductase or related 2-oxoacid:ferredoxin oxidoreductase, delta subunit (COG1144; EC 1.2.7.1): JTV28_RS05485 (WP_203473589.1, 401 aa), JTV28_RS07165 (WP_203471683.1, 97 aa), JTV28_RS11390 (WP_203472457.1, 404 aa)
  2 oxidized [2Fe-2S]-[ferredoxin] + pyruvate + CoA = 2 reduced [2Fe-2S]-[ferredoxin] + acetyl-CoA + CO2 + H(+)
Not found in this genome: PflD (COG1882), AceE (COG2609), PDC1 (COG3961)

Pathway or system: Pyruvate oxidation.
